NAD(+) biosynthesis in Drosophila mojavensis

Class: Cofactor biosynthesis. Proteins placed by automatic annotation (unreviewed entries).

Sub-pathway: nicotinate D-ribonucleotide from nicotinate
Step 1 of 1: nicotinate phosphoribosyltransferase (EC 6.3.4.21). Genes: Dmoj\GI15168 (Dmoj_GI15168, B4KHE7)
  5-phospho-alpha-D-ribose 1-diphosphate + nicotinate + ATP + H2O = nicotinate beta-D-ribonucleotide + ADP + phosphate + diphosphate [RHEA:36163]

Sub-pathway: deamido-NAD(+) from nicotinate D-ribonucleotide
Step 1 of 1: nicotinate-nucleotide adenylyltransferase (EC 2.7.7.18); nicotinamide-nucleotide adenylyltransferase (EC 2.7.7.1). Genes: Dmoj\GI22219 (Dmoj_GI22219, B4K7U7)
  nicotinate beta-D-ribonucleotide + ATP + H(+) = deamido-NAD(+) + diphosphate [RHEA:22860]
  beta-nicotinamide D-ribonucleotide + ATP + H(+) = diphosphate + NAD(+) [RHEA:21360]

Sub-pathway: NAD(+) from deamido-NAD(+) (L-Gln route)
Step 1 of 1: NAD(+) synthase (glutamine-hydrolyzing) (EC 6.3.5.1). Genes: Dmoj\GI14143 (Dmoj_GI14143, B4L7J5)
  deamido-NAD(+) + L-glutamine + ATP + H2O = L-glutamate + AMP + diphosphate + NAD(+) + H(+) [RHEA:24384]

Sub-pathway: quinolinate from L-kynurenine
Step 1 of 3: kynurenine 3-monooxygenase (EC 1.14.13.9). Genes: cn (Dmoj_GI19555, B4KSX9)
  L-kynurenine + NADPH + O2 + H(+) = 3-hydroxy-L-kynurenine + NADP(+) + H2O [RHEA:20545]
